Cellular respiration > oxidative phosphorylation > NADH dehydrogenase complex > non-core modules > alpha subcomplex > component NDUFA1
Magnolia biondii, MapMan bin assignment (PLAZA 5.0)

Identifier: 2.4.1.4.1.1
Parent bin: Cellular respiration > oxidative phosphorylation > NADH dehydrogenase complex > non-core modules > alpha subcomplex

Genes assigned to this bin (1):
- MBI15_g31036_MAGBIO
